A KEGG organism pathway
Organism: Melaminivora jejuensis (Prokaryotes > Bacteria > Betaproteobacteria > Melaminivora)
The steps and any description are KEGG's general ones. This genome's genes are matched to them by orthology.

Reactions
Propanoyl-CoA <=> Propenoyl-CoA. Electron-transferring flavoprotein + Propanoyl-CoA <=> Reduced electron-transferring flavoprotein + Propenoyl-CoA (R04432, EC 1.3.8.1). Catalysed by butyryl-CoA dehydrogenase: LVC68_02615.
Propenoyl-CoA <=> 3-Hydroxypropionyl-CoA. 3-Hydroxypropionyl-CoA <=> Propenoyl-CoA + H2O (R03045, EC 4.2.1.17). Catalysed by enoyl-CoA hydratase: LVC68_03265; 3-hydroxyacyl-CoA dehydrogenase / enoyl-CoA hydratase / 3-hydroxybutyryl-CoA epimerase: LVC68_04915.
3-Oxopropanoate => Acetyl-CoA. 3-Oxopropanoate + CoA + NAD+ <=> Acetyl-CoA + CO2 + NADH + H+ (R00705, EC 1.2.1.18, 1.2.1.27). Catalysed by malonate-semialdehyde dehydrogenase (acetylating) / methylmalonate-semialdehyde dehydrogenase: LVC68_07610.
3-Oxopropanoate => Acetyl-CoA. 3-Oxopropanoate + CoA + NADP+ <=> Acetyl-CoA + CO2 + NADPH + H+ (R00706, EC 1.2.1.18). Catalysed by malonate-semialdehyde dehydrogenase (acetylating) / methylmalonate-semialdehyde dehydrogenase: LVC68_07610.
3-Oxopropanoate <=> beta-Alanine. L-Alanine + 3-Oxopropanoate <=> Pyruvate + beta-Alanine (R00907, EC 2.6.1.18). Catalysed by beta-alanine--pyruvate transaminase: LVC68_15930.
beta-Alanine => Pantothenate. ATP + (R)-Pantoate + beta-Alanine <=> AMP + Diphosphate + Pantothenate (R02473, EC 6.3.2.1). Catalysed by pantoate--beta-alanine ligase: panC (LVC68_03680).
Malonyl-CoA => Acetyl-CoA. Malonyl-CoA <=> Acetyl-CoA + CO2 (R00233, EC 4.1.1.9). Catalysed by malonyl-CoA decarboxylase: LVC68_06040.
3-Ureidopropionate <=> beta-Alanine. 3-Ureidopropionate + H2O <=> beta-Alanine + CO2 + Ammonia (R00905, EC 3.5.1.6). Catalysed by beta-ureidopropionase / N-carbamoyl-L-amino-acid hydrolase: uraD (LVC68_12855).
3-Aminopropanal => beta-Alanine. 3-Aminopropanal + NAD+ + H2O <=> beta-Alanine + NADH + H+ (R00904, EC 1.2.1.3). Catalysed by aldehyde dehydrogenase (NAD+): LVC68_07075.
4-Aminobutyraldehyde => 4-Aminobutanoate. 4-Aminobutyraldehyde + NAD+ + H2O <=> 4-Aminobutanoate + NADH + H+ (R02549, EC 1.2.1.3). Catalysed by aldehyde dehydrogenase (NAD+): LVC68_07075.

This pathway is beta-Alanine metabolism - Melaminivora jejuensis.
KEGG pathway mje00410
Class: Metabolism > Metabolism of other amino acids
